AGORA2 Actinomyces bowdenii OH5050: Glycolysis/gluconeogenesis
Organism: Actinomyces bowdenii OH5050
28 reactions and 26 genes.

1. 6-phospho-beta-glucosidase (6PHBG), EC 3.2.1.86
   H2O + Salicin 6-phosphate => 2-(Hydroxymethyl)phenol + D-Glucose 6-phosphate  (cytosol)
   Genes: Actinomyces_bowdenii_OH5050__.RAST.CDS.1573 or Actinomyces_bowdenii_OH5050__.RAST.CDS.1530
   MetaNetX MNXR68225

2. alpha-D-Glucose 6-phosphate ketol-isomerase (G6PI), EC 5.3.1.9
   D-Glucose 6-phosphate <=> beta-D-glucose 6-phosphate  (cytosol)
   Genes: Actinomyces_bowdenii_OH5050__.RAST.CDS.1199
   MetaNetX MNXR69084

3. beta-D-Glucose 6-phosphate ketol-isomerase (G6PI3), EC 5.3.1.9
   beta-D-glucose 6-phosphate <=> D-Fructose 6-phosphate  (cytosol)
   Genes: Actinomyces_bowdenii_OH5050__.RAST.CDS.1199
   MetaNetX MNXR82946

4. Phosphofructokinase (PFK), EC 2.7.1.11
   ATP + D-Fructose 6-phosphate => ADP + D-Fructose 1,6-bisphosphate + H+  (cytosol)
   Genes: Actinomyces_bowdenii_OH5050__.RAST.CDS.1122
   MetaNetX MNXR102507

5. Fructose-Bisphosphate Aldolase (FBA), EC 4.1.2.13
   D-Fructose 1,6-bisphosphate <=> Dihydroxyacetone phosphate + Glyceraldehyde 3-phosphate  (cytosol)
   Genes: Actinomyces_bowdenii_OH5050__.RAST.CDS.471 or Actinomyces_bowdenii_OH5050__.RAST.CDS.766
   Rhea 14732; KEGG R01068; MetaNetX MNXR99459

6. Triose-Phosphate Isomerase (TPI), EC 5.3.1.1
   Dihydroxyacetone phosphate <=> Glyceraldehyde 3-phosphate  (cytosol)
   Genes: Actinomyces_bowdenii_OH5050__.RAST.CDS.1567
   KEGG R01015; MetaNetX MNXR104918

7. Glyceraldehyde-3-Phosphate Dehydrogenase (GAPD), EC 1.2.1.12, 1.2.1.59
   Glyceraldehyde 3-phosphate + NAD+ + phosphate <=> 3-Phospho-D-glyceroyl phosphate + H+ + NADH  (cytosol)
   Genes: Actinomyces_bowdenii_OH5050__.RAST.CDS.1569
   Rhea 10303; KEGG R01061; MetaNetX MNXR100040

8. Acylphosphatase (ACYP), EC 3.6.1.7
   3-Phospho-D-glyceroyl phosphate + H2O => 3-Phospho-D-glycerate + H+ + phosphate  (cytosol)
   Genes: Actinomyces_bowdenii_OH5050__.RAST.CDS.84
   KEGG R01515; MetaNetX MNXR95410

9. Phosphoglycerate Kinase (PGK), EC 2.7.2.3
   3-Phospho-D-glycerate + ATP <=> 3-Phospho-D-glyceroyl phosphate + ADP  (cytosol)
   Genes: Actinomyces_bowdenii_OH5050__.RAST.CDS.1568
   Rhea 14804; KEGG R01512; MetaNetX MNXR102538

10. Phosphoglycerate Mutase (PGM), EC 5.4.2.1, 5.4.2.11, 5.4.2.12
   D-Glycerate 2-phosphate <=> 3-Phospho-D-glycerate  (cytosol)
   Genes: Actinomyces_bowdenii_OH5050__.RAST.CDS.2038
   Rhea 15904; KEGG R01518; MetaNetX MNXR102547

11. Glucose-6-Phosphate Isomerase (PGI), EC 5.3.1.9
   D-Glucose 6-phosphate <=> D-Fructose 6-phosphate  (cytosol)
   Genes: Actinomyces_bowdenii_OH5050__.RAST.CDS.1199
   MetaNetX MNXR102535

12. Phosphoglucomutase (PGMT), EC 5.4.2.2, 5.4.2.5, 5.4.2.8
   D-Glucose 1-phosphate <=> D-Glucose 6-phosphate  (cytosol)
   Genes: Actinomyces_bowdenii_OH5050__.RAST.CDS.1203
   KEGG R08639; MetaNetX MNXR102548

13. Salicin 6 phosphate glucohydrolase (6PHBG2), EC 3.2.1.86
   H2O + Salicin 6-phosphate => 2-(Hydroxymethyl)phenol + beta-D-glucose 6-phosphate  (cytosol)
   Genes: Actinomyces_bowdenii_OH5050__.RAST.CDS.1573 or Actinomyces_bowdenii_OH5050__.RAST.CDS.1530
   MetaNetX MNXR54928

14. Arbutin 6-phosphate glucohydrolase (AB6PGH), EC 3.2.1.86
   Arbutin 6-phosphate + H2O => D-Glucose 6-phosphate + Hydroquinone  (cytosol)
   Genes: Actinomyces_bowdenii_OH5050__.RAST.CDS.1530 or Actinomyces_bowdenii_OH5050__.RAST.CDS.1573
   MetaNetX MNXR80352

15. Arbutin 6-phosphate glucohydrolase (AB6PGH2), EC 3.2.1.86
   Arbutin 6-phosphate + H2O => beta-D-glucose 6-phosphate + Hydroquinone  (cytosol)
   Genes: Actinomyces_bowdenii_OH5050__.RAST.CDS.1573 or Actinomyces_bowdenii_OH5050__.RAST.CDS.1530
   MetaNetX MNXR79708

16. Acetyl Coenzyme A Synthetase (ACS), EC 6.2.1.1
   Acetate + ATP + CoA => Acetyl-CoA + AMP + Diphosphate  (cytosol)
   Genes: Actinomyces_bowdenii_OH5050__.RAST.CDS.1602
   Rhea 23179; KEGG R00235; MetaNetX MNXR95413

17. alcohol dehydrogenase (ethanol) (ALCD2x), EC 1.1.1.1, 1.1.1.71
   Ethanol + NAD+ <=> Acetaldehyde + H+ + NADH  (cytosol)
   Genes: Actinomyces_bowdenii_OH5050__.RAST.CDS.827 or Actinomyces_bowdenii_OH5050__.RAST.CDS.132
   Rhea 25293; KEGG R00754; MetaNetX MNXR95725

18. 6-phospho-beta-glucosidase (BGLA1), EC 3.2.1.86
   6-Phospho-beta-D-glucosyl-(1,4)-D-glucose + H2O => D-Glucose 6-phosphate + D-glucose  (cytosol)
   Genes: Actinomyces_bowdenii_OH5050__.RAST.CDS.1573 or Actinomyces_bowdenii_OH5050__.RAST.CDS.1530
   MetaNetX MNXR93692

19. Hexokinase (D-Glucose:ATP) (HEX1), EC 2.7.1.1, 2.7.1.2
   ATP + D-glucose => ADP + D-Glucose 6-phosphate + H+  (cytosol)
   Rhea 17828; KEGG R00299; MetaNetX MNXR100612

20. Enolase (ENO), EC 4.2.1.11
   D-Glycerate 2-phosphate <=> H2O + Phosphoenolpyruvate  (cytosol)
   Genes: Actinomyces_bowdenii_OH5050__.RAST.CDS.2504
   Rhea 10167; KEGG R00658; MetaNetX MNXR97932

21. Pyruvate Kinase (PYK), EC 2.7.1.40
   ADP + H+ + Phosphoenolpyruvate => ATP + Pyruvate  (cytosol)
   Genes: Actinomyces_bowdenii_OH5050__.RAST.CDS.1991 or Actinomyces_bowdenii_OH5050__.RAST.CDS.242
   Rhea 18160; KEGG R00200; MetaNetX MNXR103371

22. L-Lactate Dehydrogenase (LDH_L), EC 1.1.1.27
   L-lactate + NAD+ <=> H+ + NADH + Pyruvate  (cytosol)
   Genes: Actinomyces_bowdenii_OH5050__.RAST.CDS.341 or Actinomyces_bowdenii_OH5050__.RAST.CDS.2135
   Rhea 23447; KEGG R00703; MetaNetX MNXR101040

23. Pyruvate,phosphate dikinase. (PPDK), EC 2.7.9.1
   ATP + phosphate + Pyruvate => AMP + H+ + Phosphoenolpyruvate + Diphosphate  (cytosol)
   Genes: Actinomyces_bowdenii_OH5050__.RAST.CDS.384
   MetaNetX MNXR4389

24. fructose-1-phosphate kinase (FRUK), EC 2.7.1.56
   ATP + D-Fructose 1-phosphate => ADP + D-Fructose 1,6-bisphosphate + H+  (cytosol)
   Genes: Actinomyces_bowdenii_OH5050__.RAST.CDS.570 and (Actinomyces_bowdenii_OH5050__.RAST.CDS.570 or Actinomyces_bowdenii_OH5050__.RAST.CDS.446)
   MetaNetX MNXR2301

25. glucose-1-phosphate adenylyltransferase (GLGC), EC 2.7.7.27
   ATP + D-Glucose 1-phosphate + H+ => ADP alpha-D-glucoside(2-) + Diphosphate  (cytosol)
   Genes: unknown gene and Actinomyces_bowdenii_OH5050__.RAST.CDS.1946
   MetaNetX MNXR33815

26. pyruvate dehydrogenase (dihydrolipoamide dehydrogenase) (PDHc), EC 1.8.1.4
   dihydrolipoamide + NAD+ => H+ + lipoamide + NADH  (cytosol)
   Genes: Actinomyces_bowdenii_OH5050__.RAST.CDS.1590
   MetaNetX MNXR55548

27. Phosphoenolpyruvate Carboxykinase (GTP) (PEPCK), EC 4.1.1.32
   GTP + Oxaloacetate => CO2 + GDP + Phosphoenolpyruvate  (cytosol)
   Genes: Actinomyces_bowdenii_OH5050__.RAST.CDS.464
   MetaNetX MNXR69652

28. Phosphofructokinase (PFK_2), EC 2.7.1.11
   ATP + D-Tagatose 6-phosphate => ADP + H+ + D-Tagatose 1,6-biphosphate  (cytosol)
   Genes: (Actinomyces_bowdenii_OH5050__.RAST.CDS.570 and (Actinomyces_bowdenii_OH5050__.RAST.CDS.446 or Actinomyces_bowdenii_OH5050__.RAST.CDS.570)) or Actinomyces_bowdenii_OH5050__.RAST.CDS.1122
   MetaNetX MNXR4173